Organism: Spirodela polyrhiza
Source: MapMan bin assignment (PLAZA 5.0)

Genes assigned to this bin (2):
- Spipo11G0028300
- Spipo16G0007100

MapMan bin: Protein modification > phosphorylation > CMGC protein kinase superfamily > CDK protein kinase families > protein kinase (CDKA)
Identifier: 18.4.3.1.1
Parent bin: Protein modification > phosphorylation > CMGC protein kinase superfamily > CDK protein kinase families
